# Ascorbate and aldarate metabolism - Stygiolobus caldivivus
KEGG pathway csty00053
Organism: Stygiolobus caldivivus (Prokaryotes > Archaea > Thermoproteota > Stygiolobus)
Derived from the reference map by orthology, which does not show that the pathway is active here.
Class: Metabolism > Carbohydrate metabolism

[Reactions]
  UDP-glucose => UDP-glucuronate. UDP-glucose + H2O + 2 NAD+ <=> UDP-glucuronate + 2 NADH + 2 H+ (R00286, EC 1.1.1.22). Catalysed by UDPglucose 6-dehydrogenase: KN1_03640.
  2,5-Dioxopentanoate <=> 2-Oxoglutarate. 2,5-Dioxopentanoate + NADP+ + H2O <=> 2-Oxoglutarate + NADPH + H+ (R00264, EC 1.2.1.26). Catalysed by 2,5-dioxopentanoate dehydrogenase: KN1_14090.
  D-Arabinose <=> D-Arabinono-1,4-lactone. D-Arabinose + NADP+ <=> D-Arabinono-1,4-lactone + NADPH + H+ (R01575, EC 1.1.1.427). Catalysed by D-arabinose 1-dehydrogenase (NADP+): adh (KN1_28410).
